MapMan bin: Protein modification > phosphorylation > protein aspartate phosphatase superfamily > FCP phosphatase families > subcluster H/CPL1-2 phosphatase
Species: Marchantia polymorpha
Database: MapMan bin assignment (PLAZA 5.0)
Identifier: 18.4.26.1.5
Parent bin: Protein modification > phosphorylation > protein aspartate phosphatase superfamily > FCP phosphatase families

Genes assigned to this bin (1):
- Mapoly0125s0035
